# RNA processing > mRNA silencing > miRNA pathway > DCL1-HYL1 miRNA biogenesis complex

Organism: Fragaria vesca
Source: MapMan bin assignment (PLAZA 5.0)

RNA processing > mRNA silencing > miRNA pathway > DCL1-HYL1 miRNA biogenesis complex > endoribonuclease component DCL1 (1):
FvH4_7g17920

RNA processing > mRNA silencing > miRNA pathway > DCL1-HYL1 miRNA biogenesis complex > component HYL1 (1):
- FvH4_5g35180

RNA processing > mRNA silencing > miRNA pathway > DCL1-HYL1 miRNA biogenesis complex > component SERRATE (1):
- FvH4_3g27130

RNA processing > mRNA silencing > miRNA pathway > DCL1-HYL1 miRNA biogenesis complex > component TOUGH (1):
FvH4_5g12911

Identifier: 16.9.2.1
Parent bin: RNA processing > mRNA silencing > miRNA pathway
Child terms with annotated genes: RNA processing > mRNA silencing > miRNA pathway > DCL1-HYL1 miRNA biogenesis complex > endoribonuclease component DCL1 (1); RNA processing > mRNA silencing > miRNA pathway > DCL1-HYL1 miRNA biogenesis complex > component HYL1 (1); RNA processing > mRNA silencing > miRNA pathway > DCL1-HYL1 miRNA biogenesis complex > component SERRATE (1); RNA processing > mRNA silencing > miRNA pathway > DCL1-HYL1 miRNA biogenesis complex > component TOUGH (1)
